Lipopolysaccharide biosynthesis in Oligella urethralis DNF00040

Class: Bacterial outer membrane biogenesis. Proteins placed by automatic annotation (unreviewed entries).

Member: 3-deoxy-8-phosphooctulonate synthase (EC 2.5.1.55). Genes: kdsA (HMPREF2130_01190, A0A096AP32)
  D-arabinose 5-phosphate + phosphoenolpyruvate + H2O = 3-deoxy-alpha-D-manno-2-octulosonate-8-phosphate + phosphate [RHEA:14053]
